Glycogen biosynthesis in Thelohanellus kitauei

Class: Glycan biosynthesis. Proteins placed by automatic annotation (unreviewed entries).

Member: glycogen(starch) synthase (EC 2.4.1.11). Genes: RF11_07574 (A0A0C2IAE5)
  [(1->4)-alpha-D-glucosyl](n) + UDP-alpha-D-glucose = [(1->4)-alpha-D-glucosyl](n+1) + UDP + H(+) [RHEA:18549]
Member: UTP--glucose-1-phosphate uridylyltransferase (EC 2.7.7.9). Genes: RF11_16114 (A0A0C2MVP9)
  alpha-D-glucose 1-phosphate + UTP + H(+) = UDP-alpha-D-glucose + diphosphate [RHEA:19889]
